# Butanoate metabolism - Sodalis glossinidius
KEGG pathway sgl00650
Organism: Sodalis glossinidius (Prokaryotes > Bacteria > Enterobacteria > Sodalis)
Projected from a reference pathway through KEGG orthologs, so not all of it need apply to this organism.
Class: Metabolism > Carbohydrate metabolism

## Reactions
  Succinate semialdehyde => Succinate. Succinate semialdehyde + NAD+ + H2O <=> Succinate + NADH + H+ (R00713, EC 1.2.1.16). Catalysed by succinate-semialdehyde dehydrogenase / glutarate-semialdehyde dehydrogenase: SG0164.
  Succinate semialdehyde => Succinate. Succinate semialdehyde + NADP+ + H2O <=> Succinate + NADPH + H+ (R00714, EC 1.2.1.16, 1.2.1.79). Catalysed by succinate-semialdehyde dehydrogenase / glutarate-semialdehyde dehydrogenase: SG0164.
  Succinate <=> Fumarate. Quinone + Succinate <=> Hydroquinone + Fumarate (R02164, EC 1.3.5.1). Catalysed by succinate dehydrogenase flavoprotein subunit: SG0874; succinate dehydrogenase iron-sulfur subunit: SG0875; succinate dehydrogenase cytochrome b subunit: SG0872; succinate dehydrogenase membrane anchor subunit: SG0873; succinate dehydrogenase iron-sulfur subunit: SG1547; succinate dehydrogenase subunit D: SG1548.
  Pyruvate => Acetyl-CoA. Acetyl-CoA + Formate <=> CoA + Pyruvate (R00212, EC 2.3.1.54). Catalysed by formate C-acetyltransferase: SG0988.
  Pyruvate => (S)-2-Acetolactate. (S)-2-Acetolactate + CO2 <=> 2 Pyruvate (R00226, EC 2.2.1.6). Catalysed by acetolactate synthase I/II/III large subunit: SG2397; acetolactate synthase II small subunit: ilvM (SG2396).
  Butanal => Butanoyl-CoA. Butanal + CoA + NAD+ <=> Butanoyl-CoA + NADH + H+ (R01172, EC 1.2.1.10). Catalysed by acetaldehyde dehydrogenase / alcohol dehydrogenase: SG1372.
